Photosynthesis > photophosphorylation > photosystem II > photosynthetic acclimation > thylakoid grana stacking > regulatory factor (RIQ)
Calamus simplicifolius, MapMan bin assignment (PLAZA 5.0)

Identifier: 1.1.1.5.4.1
Parent bin: Photosynthesis > photophosphorylation > photosystem II > photosynthetic acclimation > thylakoid grana stacking

Genes assigned to this bin (2):
- CALSI_Maker00015457
- CALSI_Maker00006073
